Organism: Chryseobacterium piscicola. Proteins placed by automatic annotation (unreviewed entries).

Sub-pathway: CMP-3-deoxy-D-manno-octulosonate from 3-deoxy-D-manno-octulosonate and CTP
Step 1 of 1: 3-deoxy-manno-octulosonate cytidylyltransferase (EC 2.7.7.38). Genes: kdsB (B0A70_02810, A0A1N7LGE0)
  3-deoxy-alpha-D-manno-oct-2-ulosonate + CTP = CMP-3-deoxy-beta-D-manno-octulosonate + diphosphate [RHEA:23448]

Pathway: CMP-3-deoxy-D-manno-octulosonate biosynthesis (nucleotide-sugar biosynthesis) in Chryseobacterium piscicola.
